A KEGG organism pathway
Organism: Pseudodesulfovibrio indicus (Prokaryotes > Bacteria > Thermodesulfobacteriota > Pseudodesulfovibrio)
Genes are placed on KEGG's reference pathway by orthology. The organism may not use every step.
Only part of this genome's gene assignments is listed here.

Reactions
  5-Aminopentanoate <=> 5-Oxopentanoate. 5-Aminopentanoate + 2-Oxoglutarate <=> 5-Oxopentanoate + L-Glutamate (R02274, EC 2.6.1.48). Catalysed by 4-aminobutyrate aminotransferase / (S)-3-amino-2-methylpropionate transaminase / 5-aminovalerate transaminase: AWY79_08785.
  5-Oxopentanoate <=> Glutarate. 5-Oxopentanoate + NAD+ + H2O <=> Glutarate + NADH + H+ (R02401, EC 1.2.1.20). Catalysed by succinate-semialdehyde dehydrogenase / glutarate-semialdehyde dehydrogenase: AWY79_08005.
  Enzyme N6-(dihydrolipoyl)lysine => Enzyme N6-(lipoyl)lysine. Enzyme N6-(dihydrolipoyl)lysine + NAD+ <=> Enzyme N6-(lipoyl)lysine + NADH + H+ (R07618, EC 1.8.1.4). Catalysed by dihydrolipoyl dehydrogenase: AWY79_14200.
  Cadaverine => 5-Aminopentanal. Cadaverine + 2-Oxoglutarate <=> 5-Aminopentanal + L-Glutamate (R12214, EC 2.6.1.82). Catalysed by putrescine aminotransferase: AWY79_08750.

This pathway is Lysine degradation - Pseudodesulfovibrio indicus.
KEGG pathway dej00310
Class: Metabolism > Amino acid metabolism
